Protein biosynthesis > organelle machinery > mitochondrial ribosome > large ribosomal subunit proteome > component mtRPL4
Cucumis sativus L., MapMan bin assignment (PLAZA 5.0)

Identifier: 17.7.1.1.5
Parent bin: Protein biosynthesis > organelle machinery > mitochondrial ribosome > large ribosomal subunit proteome

Genes assigned to this bin (1):
- CsaV3_6G048740
